A KEGG organism pathway
Organism: Christiangramia forsetii (Prokaryotes > Bacteria > Bacteroidota > Christiangramia)
The steps and any description are KEGG's general ones. This genome's genes are matched to them by orthology.

## Reaction sequence 1
1) D-Glucose 1-phosphate => dTDP-glucose. dTTP + D-Glucose 1-phosphate <=> Diphosphate + dTDP-glucose (R02328, EC 2.7.7.24). Catalysed by glucose-1-phosphate thymidylyltransferase: rmlA (GFO_2036), GFO_3260.
2) dTDP-glucose => dTDP-4-oxo-6-deoxy-D-glucose. dTDP-glucose <=> dTDP-4-oxo-6-deoxy-D-glucose + H2O (R06513, EC 4.2.1.46). Catalysed by dTDP-glucose 4,6-dehydratase: rfbB (GFO_2037), GFO_3285.
3) dTDP-4-oxo-6-deoxy-D-glucose <=> dTDP-4-dehydro-beta-L-rhamnose (R06514, EC 5.1.3.13). Catalysed by dTDP-4-dehydrorhamnose 3,5-epimerase: rfbC (GFO_3287).
4) dTDP-4-dehydro-beta-L-rhamnose => dTDP-L-rhamnose. dTDP-L-rhamnose + NADP+ <=> dTDP-4-dehydro-beta-L-rhamnose + NADPH + H+ (R02777, EC 1.1.1.133). Catalysed by dTDP-4-dehydrorhamnose reductase: rfbD (GFO_3286).

## Reaction sequence 2 (genes listed for only part of it)
1) dTDP-4-oxo-6-deoxy-D-glucose => dTDP-3,4-dioxo-2,6-dideoxy-D-glucose. dTDP-4-oxo-6-deoxy-D-glucose <=> dTDP-3,4-dioxo-2,6-dideoxy-D-glucose + H2O (R05518, EC 4.2.1.159). Catalysed by dTDP-4-dehydro-6-deoxy-alpha-D-glucopyranose 2,3-dehydratase: GFO_2035.
2) dTDP-3,4-dioxo-2,6-dideoxy-D-glucose => dTDP-4-oxo-2,6-dideoxy-D-glucose. dTDP-3,4-dioxo-2,6-dideoxy-D-glucose + NADPH + H+ <=> dTDP-4-oxo-2,6-dideoxy-D-glucose + NADP+ (R05526, EC 1.1.1.384). Catalysed by dTDP-3,4-didehydro-2,6-dideoxy-alpha-D-glucose 3-reductase: GFO_2034.
3) dTDP-4-oxo-2,6-dideoxy-D-glucose => dTDP-4-oxo-2,6-dideoxy-L-mannose. Reaction R08597. No gene is listed for this step.
4) dTDP-4-oxo-2,6-dideoxy-L-mannose => dTDP-L-olivose. Reaction R06434. No gene is listed for this step.

## Compounds on the reference map, across all species
D-Glucose 1-phosphate; dTDP-4-dehydro-beta-L-rhamnose; dTDP-glucose; dTDP-6-deoxy-beta-L-talose; dTDP-L-rhamnose; dTDP-4-amino-4,6-dideoxy-D-glucose; dTDP-D-glucuronate; dTDP-3,4-dioxo-2,6-dideoxy-D-glucose; dTDP-D-fucose; dTDP-4-dimethylamino-4,6-dideoxy-5-C-methyl-D-allose; dTDP-4-oxo-5-C-methyl-L-rhamnose; dTDP-4-amino-4,6-dideoxy-5-C-methyl-D-allose; dTDP-4-oxo-6-deoxy-D-glucose; dTDP-3-oxo-6-deoxy-D-glucose; dTDP-3-oxo-4,6-dideoxy-D-glucose; dTDP-3-amino-3,4,6-trideoxy-D-glucose; dTDP-D-desosamine; dTDP-6-deoxy-D-allose; dTDP-3-methyl-4-oxo-2,6-dideoxy-L-allose; dTDP-L-mycarose; Maltol; dTDP-L-megosamine; dTDP-L-olivose; dTDP-L-oleandrose; dTDP-4-oxo-2,6-dideoxy-D-glucose; dTDP-3-amino-3,6-dideoxy-D-glucose; dTDP-4-oxo-6-deoxy-D-allose; dTDP-4-oxo-2,6-dideoxy-L-mannose; dTDP-4-oxo-2,6-dideoxy-D-allose; dTDP-D-mycaminose; dTDP-3-amino-2,3,6-trideoxy-4-keto-D-glucose; dTDP-5-dimethyl-L-lyxose; dTDP-3-oxo-2,6-dideoxy-D-glucose; dTDP-2,6-dideoxy-D-kanosamine; dTDP-D-angolosamine; dTDP-4-oxo-2,3,6-trideoxy-D-glucose; dTDP-4-amino-2,3,4,6-tetradeoxy-D-glucose; dTDP-D-forosamine; dTDP-3-methyl-4-oxo-2,6-dideoxy-D-glucose; dTDP-3-amino-3,6-dideoxy-alpha-D-galactopyranose; dTDP-3-dimethylamino-3,6-dideoxy-alpha-D-galactopyranose; dTDP-3-dehydro-6-deoxy-alpha-D-galactopyranose; dTDP-3-acetamido-3,6-dideoxy-alpha-D-galactopyranose; dTDP-alpha-D-fucofuranose; dTDP-3-O-methyl-4-oxo-2,6-dideoxy-L-mannose; dTDP-3-N,N-dimethylamino-2,3,6-trideoxy-4-keto-D-glucose; dTDP-3-N,N-dimethylamino-4-oxo-2,3,6-trideoxy-L-allose; dTDP-4-hydroxyamino-4,6-dideoxy-alpha-D-glucose; dTDP-4-deoxy-4-thio-alpha-D-digitoxose; dTDP-3-O-methyl-beta-L-rhamnose; dTDP-4-oxo-alpha-D-xylose; dTDP-4-oxo-2-deoxy-alpha-D-pentos-2-ene; dTDP-4-oxo-2-deoxy-beta-L-xylose; dTDP-4-amino-2,4-dideoxy-beta-L-xylose; dTDP-4-methylamino-2,4-dideoxy-beta-L-xylose; dTDP-4-ethylamino-3-O-methyl-2,4-dideoxy-L-threo-pentopyranose; dTDP-3-methyl-4-oxo-alpha-D-ribopyranose; dTDP-madurosamine

The pathway described above: Polyketide sugar unit biosynthesis - Christiangramia forsetii
KEGG pathway gfo00523
Class: Metabolism > Metabolism of terpenoids and polyketides

## Modules complete in this genome
dTDP-L-Rha biosynthesis, Glc-1P => dTDP-L-Rha (M00793)

## Related pathways
Novobiocin biosynthesis; Amino sugar and nucleotide sugar metabolism; Streptomycin biosynthesis
